Organism: Calidithermus terrae. Proteins placed by automatic annotation (unreviewed entries).

Sub-pathway: UDP-alpha-D-glucuronate from UDP-alpha-D-glucose
Step 1 of 1: UDP-glucose 6-dehydrogenase (EC 1.1.1.22). Genes: tuaD (Mterra_01226, A0A399ETI4)
  UDP-alpha-D-glucose + 2 NAD(+) + H2O = UDP-alpha-D-glucuronate + 2 NADH + 3 H(+) [RHEA:23596]

Pathway: UDP-alpha-D-glucuronate biosynthesis (nucleotide-sugar biosynthesis) in Calidithermus terrae.
